N(7)-methylguanine-tRNA biosynthesis in Algoriphagus chordae

Class: tRNA modification. Proteins placed by automatic annotation (unreviewed entries).

Member: tRNA (guanine(46)-N(7))-methyltransferase (EC 2.1.1.33). Genes: trmB (LV85_03099, A0A2W7QQX2)
  guanosine(46) in tRNA + S-adenosyl-L-methionine = N(7)-methylguanosine(46) in tRNA + S-adenosyl-L-homocysteine [RHEA:42708]
